Organism: Solanum pennellii
Source: PlantRegMap (part 2 of 2)
Method: promoter scan with the factor's binding motif, no further support

Genes with the motif in their promoter, continued:
Sopen07g018830 Sopen09g008820 Sopen05g012800 Sopen09g033490 Sopen12g014010 Sopen00g003800 Sopen02g032050 Sopen10g021420 Sopen11g011880 Sopen02g038910 Sopen09g020370 Sopen00g013790 Sopen05g031990 Sopen01g029940 Sopen12g014220 Sopen00g002110 Sopen01g026430 Sopen10g008050 Sopen04g005960 Sopen04g026490 Sopen03g027080 Sopen02g003680 Sopen11g027590 Sopen01g015940 Sopen10g029960
Sopen09g036460 Sopen04g001660 Sopen11g015280 Sopen06g033390 Sopen03g028080 Sopen10g016310 Sopen12g002470 Sopen10g025380 Sopen11g011390 Sopen01g002280 Sopen09g002270 Sopen00g008950 Sopen10g010350 Sopen09g024880 Sopen03g015930 Sopen09g001590 Sopen03g033940 Sopen05g002140 Sopen12g005770 Sopen11g024420 Sopen08g030590 Sopen08g006310 Sopen12g020420 Sopen03g004400 Sopen06g009700
Sopen00g002160 Sopen10g015500 Sopen03g037890 Sopen08g004340 Sopen03g036670 Sopen09g020190 Sopen03g021930 Sopen03g024840 Sopen03g009240 Sopen01g039750 Sopen04g026130 Sopen01g030460 Sopen02g024880 Sopen04g030020 Sopen02g024870 Sopen06g010320 Sopen01g051270 Sopen03g025670 Sopen12g007970 Sopen08g021000 Sopen03g033870 Sopen06g006050 Sopen11g027170 Sopen09g001760 Sopen05g002570
Sopen00g012840 Sopen04g008580 Sopen10g022750 Sopen11g019090 Sopen06g007150 Sopen06g025660 Sopen07g017830 Sopen01g029040 Sopen02g025490 Sopen00g010780 Sopen03g014670 Sopen01g046890 Sopen09g031020 Sopen04g009390 Sopen05g023270 Sopen07g008150 Sopen01g026340 Sopen10g010660 Sopen09g015880 Sopen03g001390 Sopen06g011970 Sopen02g004260 Sopen03g032290 Sopen09g023780 Sopen05g021530
Sopen11g010090 Sopen03g021910 Sopen12g013870 Sopen04g029610 Sopen09g017530 Sopen04g034650 Sopen05g021430 Sopen04g031850 Sopen10g005310 Sopen06g021200 Sopen00g002230 Sopen06g033260 Sopen04g002950 Sopen12g017300 Sopen07g027530 Sopen06g007590 Sopen00g011910 Sopen06g026650 Sopen07g006100 Sopen06g010620 Sopen12g012160 Sopen01g047590 Sopen07g015980 Sopen10g025540 Sopen01g042020
Sopen12g020700 Sopen04g021710 Sopen09g010460 Sopen10g033220 Sopen10g018500 Sopen02g010740 Sopen10g005620 Sopen03g024450 Sopen12g033320 Sopen03g032730 Sopen09g002410 Sopen12g014850 Sopen01g022180 Sopen02g038470 Sopen04g001280 Sopen03g028930 Sopen10g019320 Sopen11g018680 Sopen07g014490 Sopen02g020180 Sopen06g033870 Sopen02g026750 Sopen01g032690 Sopen09g028340 Sopen02g024010
Sopen12g012150 Sopen01g005410 Sopen02g031790 Sopen05g029730 Sopen07g034740 Sopen01g020730 Sopen02g011610 Sopen04g032850 Sopen08g024410 Sopen09g009360 Sopen08g029200 Sopen04g022280 Sopen04g007940 Sopen12g019180 Sopen09g024250 Sopen09g020460 Sopen07g021980 Sopen00g006730 Sopen01g006230 Sopen08g025110 Sopen11g003800 Sopen11g020340 Sopen06g034690 Sopen12g021820 Sopen02g030000
Sopen03g039010 Sopen07g024850 Sopen03g005590 Sopen11g030040 Sopen08g005020 Sopen00g008170 Sopen09g009050 Sopen09g025200 Sopen10g026790 Sopen12g010120 Sopen10g031750 Sopen02g033720 Sopen12g011470 Sopen02g026790 Sopen02g012050 Sopen11g028880 Sopen04g018070 Sopen07g024570 Sopen05g026720 Sopen03g028110 Sopen00g002080 Sopen01g022860 Sopen01g034360 Sopen00g012130 Sopen11g012090
Sopen12g006350 Sopen06g001310 Sopen02g033380 Sopen02g030210 Sopen01g026960 Sopen03g003550 Sopen08g001340 Sopen03g037720 Sopen03g018320 Sopen09g026570 Sopen07g011010 Sopen00g007560 Sopen08g006820 Sopen09g029570 Sopen01g044910 Sopen07g033390 Sopen03g036010 Sopen12g024800 Sopen02g013690 Sopen12g027600 Sopen02g014310 Sopen07g033040 Sopen09g030030 Sopen12g029640 Sopen03g014310
Sopen01g026280 Sopen08g007460 Sopen03g015560 Sopen06g034170 Sopen01g021350 Sopen06g034360 Sopen01g010970 Sopen07g022040 Sopen04g006780 Sopen05g033200 Sopen12g009800 Sopen12g024480 Sopen11g024020 Sopen01g022720 Sopen01g040060 Sopen11g022320 Sopen09g022830 Sopen02g006340 Sopen10g003400 Sopen10g034020 Sopen05g007920 Sopen06g018750 Sopen04g012040 Sopen05g007410 Sopen06g035870
Sopen05g029800 Sopen05g028890 Sopen07g012670 Sopen09g012660 Sopen03g018530 Sopen09g013430 Sopen01g041490 Sopen01g010070 Sopen06g030200 Sopen04g020850 Sopen04g017510 Sopen01g027890 Sopen06g020020 Sopen04g035840 Sopen07g012170 Sopen03g011480 Sopen11g017230 Sopen05g007430 Sopen04g003800 Sopen00g007480 Sopen10g034080 Sopen08g007070 Sopen11g027270 Sopen03g038780 Sopen10g020500
Sopen04g009360 Sopen08g003700 Sopen03g028300 Sopen10g007600 Sopen08g011120 Sopen03g035550 Sopen09g034410 Sopen04g021910 Sopen09g008440 Sopen06g033600 Sopen02g029030 Sopen02g001760 Sopen03g025230 Sopen02g001130 Sopen00g002400 Sopen07g019230 Sopen09g026230 Sopen10g014770 Sopen05g003860 Sopen10g026760 Sopen09g019870 Sopen10g026650 Sopen03g004820 Sopen04g032030 Sopen09g023900
Sopen10g017830 Sopen07g015300 Sopen04g003740 Sopen07g022560 Sopen01g036040 Sopen03g022510 Sopen01g015810 Sopen05g031810 Sopen05g022630 Sopen03g035400 Sopen07g034160 Sopen03g025540 Sopen01g020790 Sopen06g025590 Sopen12g028790 Sopen11g013140 Sopen00g011570 Sopen11g028440 Sopen09g016440 Sopen03g012700 Sopen05g002360 Sopen03g008040 Sopen01g023700 Sopen06g004880 Sopen07g018240
Sopen03g002320 Sopen07g021250 Sopen01g007050 Sopen07g006440 Sopen02g031050 Sopen02g034980 Sopen05g027040 Sopen03g037220 Sopen10g034470 Sopen12g004650 Sopen09g016820 Sopen02g023910 Sopen08g008480 Sopen09g034350 Sopen10g033440 Sopen03g007500 Sopen09g002930 Sopen03g029130 Sopen09g030110 Sopen03g014140 Sopen11g013460 Sopen04g016130 Sopen07g029150 Sopen10g025340 Sopen02g013290
Sopen09g032640 Sopen05g033800 Sopen10g012290 Sopen12g031990 Sopen05g006990 Sopen11g027230 Sopen05g002860 Sopen02g025390 Sopen01g047790 Sopen05g002920 Sopen02g020510 Sopen01g036290 Sopen09g013060 Sopen01g053240 Sopen05g018180 Sopen09g004180 Sopen09g025630 Sopen09g026180 Sopen06g030920 Sopen01g012580 Sopen07g033690 Sopen03g034640 Sopen08g009280 Sopen07g025000 Sopen12g033260
Sopen01g053440 Sopen07g028000 Sopen02g004310 Sopen01g030830 Sopen04g001640 Sopen11g015760 Sopen05g013690 Sopen10g036160 Sopen07g012190 Sopen09g005190 Sopen00g001820 Sopen02g010500 Sopen05g011240 Sopen00g002770 Sopen00g007590 Sopen12g018220 Sopen11g029970 Sopen08g021720 Sopen03g032790 Sopen09g033290 Sopen10g023140 Sopen11g007770 Sopen05g007680 Sopen02g018880 Sopen02g029910
Sopen09g020270 Sopen07g018930 Sopen10g008100 Sopen05g013970 Sopen01g032140 Sopen10g026290 Sopen09g027050 Sopen12g013600 Sopen08g031240 Sopen02g013610 Sopen09g026250 Sopen04g031970 Sopen02g001970 Sopen08g010010 Sopen01g003880 Sopen08g013760 Sopen10g024110 Sopen07g026370 Sopen04g015210 Sopen06g024550 Sopen10g002630 Sopen01g033690 Sopen10g007980 Sopen05g031350 Sopen04g022880
Sopen11g013780 Sopen02g030660 Sopen01g003160 Sopen04g012140 Sopen05g025560 Sopen06g005540 Sopen04g009010 Sopen08g025060 Sopen12g034590 Sopen07g015670 Sopen08g026510 Sopen09g026860 Sopen06g004890 Sopen04g028720 Sopen06g033770 Sopen10g030430 Sopen01g029270 Sopen09g014970 Sopen07g016770 Sopen01g020350 Sopen05g017490 Sopen04g019980 Sopen02g005060 Sopen10g013110 Sopen01g051030
Sopen07g021440 Sopen06g018940 Sopen05g012540 Sopen02g036890 Sopen00g014260 Sopen10g013800 Sopen12g012250 Sopen10g026440 Sopen08g003050 Sopen09g004800 Sopen01g032560 Sopen04g010290 Sopen04g023630 Sopen08g002130 Sopen08g006190 Sopen01g028120 Sopen05g017260 Sopen02g006030 Sopen01g053530 Sopen09g004360 Sopen07g002210 Sopen08g009140 Sopen12g024250 Sopen11g007750 Sopen01g022660
Sopen04g010020 Sopen10g009600 Sopen05g014710 Sopen01g039450 Sopen00g006740 Sopen10g014160 Sopen12g013940 Sopen12g010350 Sopen12g029720 Sopen09g003150 Sopen03g008400 Sopen07g018270 Sopen01g017340 Sopen00g002040 Sopen09g006570 Sopen10g030680 Sopen01g002390 Sopen07g024590 Sopen02g009590 Sopen05g028070 Sopen12g028010 Sopen02g031220 Sopen11g006710 Sopen09g028920 Sopen09g030950
Sopen03g033810 Sopen05g032610 Sopen12g017840 Sopen04g014200 Sopen08g031310 Sopen11g020740 Sopen11g015660 Sopen11g003440 Sopen11g030000 Sopen02g019120 Sopen09g009200 Sopen06g013140 Sopen09g032850 Sopen05g017740 Sopen05g010730 Sopen05g024750 Sopen01g048630 Sopen08g003150 Sopen03g008220 Sopen10g015940 Sopen11g004850 Sopen04g021100 Sopen07g030480 Sopen11g009800 Sopen09g036260
Sopen04g008590 Sopen10g012490 Sopen03g002840 Sopen09g004440 Sopen04g035360 Sopen10g012030 Sopen02g037740 Sopen06g034250 Sopen03g034020 Sopen04g001690 Sopen12g005690 Sopen11g027580 Sopen05g011160 Sopen05g001600 Sopen01g007880 Sopen03g026810 Sopen12g021050 Sopen06g018100 Sopen03g022450 Sopen03g036040 Sopen02g003250 Sopen02g009940 Sopen12g027940 Sopen03g032680 Sopen01g016370
Sopen06g006360 Sopen09g034940 Sopen00g001730 Sopen12g022260 Sopen10g001870 Sopen04g028090 Sopen00g011340 Sopen04g019760 Sopen07g013430 Sopen06g013380 Sopen05g005120 Sopen05g005830 Sopen02g030940 Sopen00g002140 Sopen00g001410 Sopen06g026810 Sopen08g011440 Sopen12g006250 Sopen10g032740 Sopen11g001110 Sopen08g025280 Sopen07g007700 Sopen00g001810 Sopen09g012180 Sopen10g025290
Sopen06g016970 Sopen10g004910 Sopen08g012930 Sopen06g010040 Sopen06g006320 Sopen11g002290 Sopen02g006370 Sopen10g034480 Sopen09g004580 Sopen00g009480 Sopen11g023130 Sopen01g002400 Sopen07g034220 Sopen08g017760 Sopen10g012410 Sopen08g031120 Sopen02g009240 Sopen04g001850 Sopen01g008900 Sopen01g024320 Sopen01g002010 Sopen10g009610 Sopen08g006520 Sopen04g010400 Sopen10g017370
Sopen08g031250 Sopen01g013260 Sopen06g030870 Sopen07g024720 Sopen10g002330 Sopen09g013250 Sopen04g022310 Sopen01g016770 Sopen12g001390 Sopen07g003180 Sopen10g003220 Sopen06g023530 Sopen03g029820 Sopen00g002150 Sopen12g013230 Sopen06g028630 Sopen05g010310 Sopen03g015180 Sopen05g020760 Sopen09g014730 Sopen01g014010 Sopen10g010580 Sopen05g004380 Sopen11g009190 Sopen11g015470
Sopen10g024210 Sopen10g033240 Sopen11g020820 Sopen08g001390 Sopen02g010990 Sopen05g023020 Sopen03g016680 Sopen04g034880 Sopen09g034340 Sopen02g003730 Sopen08g017230 Sopen12g027680 Sopen06g030580 Sopen12g007940 Sopen06g030190 Sopen11g017400 Sopen02g028120 Sopen03g001760 Sopen08g021940 Sopen09g024590 Sopen01g008290 Sopen04g009000 Sopen01g009230 Sopen06g031350 Sopen09g033920
Sopen10g001480 Sopen10g029130 Sopen08g026270 Sopen11g018770 Sopen08g027700 Sopen06g002570 Sopen11g008910 Sopen01g041610 Sopen01g027180 Sopen10g031700 Sopen12g034030 Sopen01g037280 Sopen03g015780 Sopen10g023200 Sopen04g015640 Sopen00g004120 Sopen04g017320 Sopen08g019530 Sopen05g018290 Sopen02g037050 Sopen01g026390 Sopen05g007120 Sopen01g047410 Sopen08g020360 Sopen09g022950
Sopen05g012080 Sopen08g004540 Sopen12g009510 Sopen02g020190 Sopen06g020610 Sopen07g032900 Sopen10g002200 Sopen11g006890 Sopen04g017870 Sopen08g007920 Sopen11g017160 Sopen04g006730 Sopen00g009810 Sopen09g014780 Sopen00g012320 Sopen12g023530 Sopen01g026630 Sopen03g027190 Sopen00g013280 Sopen09g028100 Sopen06g030150 Sopen03g038270 Sopen10g006820 Sopen04g011220 Sopen09g007540
Sopen02g034690 Sopen01g004580 Sopen02g012470 Sopen12g017230 Sopen05g002500 Sopen05g034280 Sopen07g008410 Sopen01g036970 Sopen01g050030 Sopen11g007310 Sopen01g007780 Sopen10g032660 Sopen08g007690 Sopen12g031380 Sopen05g033280 Sopen11g015720 Sopen07g023350 Sopen09g032810 Sopen06g014330 Sopen03g007690 Sopen07g019840 Sopen06g029540 Sopen03g007670 Sopen01g025550 Sopen09g031960
Sopen05g021410 Sopen06g024880 Sopen09g015340 Sopen12g030700 Sopen04g003890 Sopen12g029960 Sopen01g015370 Sopen01g042790 Sopen04g019320 Sopen04g007240 Sopen06g026640 Sopen10g024030 Sopen00g005520 Sopen11g010310 Sopen05g030240 Sopen05g027940 Sopen02g002560 Sopen06g023150 Sopen00g005710 Sopen09g035910 Sopen11g008410 Sopen12g009490 Sopen10g020130 Sopen01g053930 Sopen01g042040
Sopen11g018990 Sopen10g034920 Sopen02g001670 Sopen06g010220 Sopen00g001680 Sopen02g018310 Sopen08g003270 Sopen06g004180 Sopen04g032630 Sopen10g016800 Sopen12g034960 Sopen02g013090 Sopen11g006290 Sopen01g029320 Sopen04g004600 Sopen03g008520 Sopen10g032810 Sopen01g009210 Sopen09g034970 Sopen02g030530 Sopen00g010960 Sopen08g019070 Sopen10g032640 Sopen00g007250 Sopen01g046720
Sopen01g001490 Sopen09g004770 Sopen01g024450 Sopen06g022140 Sopen10g008820 Sopen04g033450 Sopen00g001160 Sopen06g033010 Sopen12g012320 Sopen10g010880 Sopen06g021390 Sopen01g050920 Sopen01g003640 Sopen11g025780 Sopen07g003860 Sopen09g004410 Sopen09g015710 Sopen01g049330 Sopen10g009300 Sopen06g028020 Sopen01g052060 Sopen09g004740 Sopen06g012840 Sopen06g017890 Sopen12g014370
Sopen02g022030 Sopen07g008890 Sopen06g015030 Sopen04g017330 Sopen02g014620 Sopen01g010250 Sopen05g016560 Sopen04g005810 Sopen05g005660 Sopen09g023300 Sopen09g015520 Sopen12g010070 Sopen02g018250 Sopen06g030350 Sopen10g031590 Sopen04g018200 Sopen06g033240 Sopen07g010720 Sopen09g011040 Sopen10g013440 Sopen09g014290 Sopen02g039140 Sopen07g016820 Sopen03g010900 Sopen12g023520
Sopen08g030490 Sopen01g012830 Sopen05g015780 Sopen06g027050 Sopen09g026070 Sopen06g002950 Sopen09g021680 Sopen03g036990 Sopen02g002980 Sopen03g018890 Sopen12g033130 Sopen05g004290 Sopen06g007510 Sopen04g011990 Sopen10g006180 Sopen05g016380 Sopen10g005180 Sopen05g029830 Sopen12g008450 Sopen10g007180 Sopen07g029030 Sopen11g022500 Sopen09g019030 Sopen00g007660 Sopen08g023390
Sopen04g022140 Sopen10g002770 Sopen10g001470 Sopen06g022270 Sopen12g015900 Sopen10g002400 Sopen11g016770 Sopen10g015520 Sopen03g022610 Sopen06g010310 Sopen05g034110 Sopen00g002030 Sopen07g013040 Sopen05g031120 Sopen10g007730 Sopen07g026440 Sopen05g022800 Sopen04g015230 Sopen12g015400 Sopen09g009400 Sopen05g025240 Sopen02g017730 Sopen05g023640 Sopen02g027200 Sopen12g019950
Sopen11g029120 Sopen07g031860 Sopen08g004780 Sopen10g029940 Sopen08g026850 Sopen07g011490 Sopen02g010640 Sopen05g009560 Sopen09g003740 Sopen09g011440 Sopen12g034510 Sopen12g013760 Sopen08g024080 Sopen11g028860 Sopen07g021610 Sopen04g023740 Sopen04g024460 Sopen07g015770 Sopen04g035050 Sopen04g036160 Sopen12g022210 Sopen10g026360 Sopen09g003300 Sopen03g024890 Sopen04g010120
Sopen03g008550 Sopen04g027830 Sopen01g039240 Sopen09g018570 Sopen09g015410 Sopen00g013720 Sopen09g001600 Sopen12g025480 Sopen05g025100 Sopen05g028040 Sopen01g028150 Sopen03g037440 Sopen01g036030 Sopen01g008150 Sopen11g013060 Sopen01g052220 Sopen12g010700 Sopen06g008140 Sopen11g022000 Sopen05g023630 Sopen01g041800 Sopen01g045620 Sopen04g003850 Sopen01g004600 Sopen09g025670
Sopen02g001850 Sopen02g026800 Sopen08g019040 Sopen06g005260 Sopen07g031380 Sopen09g023280 Sopen02g038550 Sopen01g017930 Sopen02g016420 Sopen07g016800 Sopen07g010630 Sopen06g009410 Sopen02g032350 Sopen05g026440 Sopen04g017700 Sopen04g021310 Sopen00g003650 Sopen07g024920 Sopen08g029150 Sopen06g015040 Sopen02g026970 Sopen03g034890 Sopen05g018880 Sopen12g031850 Sopen03g027590
Sopen02g005420 Sopen08g019660 Sopen10g027730 Sopen03g040510 Sopen07g007450 Sopen11g003540 Sopen06g025250 Sopen00g002220 Sopen01g007490 Sopen03g006350 Sopen06g019490 Sopen12g008400 Sopen06g012790 Sopen11g026500 Sopen03g041680 Sopen12g024730 Sopen04g009380 Sopen02g030840 Sopen07g032810 Sopen08g006920 Sopen02g024180 Sopen01g050840 Sopen01g015420 Sopen09g010080 Sopen09g025020
Sopen04g005220 Sopen09g023180 Sopen04g014120 Sopen02g005970 Sopen12g029610 Sopen08g001050 Sopen11g001860 Sopen06g002430 Sopen06g020900 Sopen04g021330 Sopen01g049430 Sopen04g017940 Sopen06g002590 Sopen02g003620 Sopen02g017230 Sopen02g030930 Sopen05g034600 Sopen04g015820 Sopen09g025830 Sopen11g006110 Sopen03g016130 Sopen03g010850 Sopen12g008160 Sopen03g027390 Sopen02g006110
Sopen04g026210 Sopen04g029680 Sopen03g020910 Sopen01g035930 Sopen01g042370 Sopen11g025590 Sopen08g017790 Sopen01g020950 Sopen04g003600 Sopen08g015870 Sopen04g023020 Sopen09g008810 Sopen01g048440 Sopen10g022420 Sopen03g013200 Sopen11g004580 Sopen01g032610 Sopen02g033070 Sopen09g005550 Sopen02g016930 Sopen12g018690 Sopen12g007130 Sopen07g011690 Sopen01g011290 Sopen08g028340
Sopen04g027420 Sopen10g017120 Sopen07g032030 Sopen01g010920 Sopen08g010330 Sopen04g016220 Sopen02g036820 Sopen04g029780 Sopen02g019360 Sopen01g047310 Sopen00g005110 Sopen07g010690 Sopen07g025330 Sopen09g006430 Sopen07g003740 Sopen05g017710 Sopen04g030420 Sopen00g008590 Sopen08g009100 Sopen05g006820 Sopen10g001660 Sopen03g013720 Sopen01g052350 Sopen01g034120 Sopen00g003840
Sopen07g020950 Sopen00g008310 Sopen00g004370 Sopen08g012040 Sopen06g025390 Sopen05g030680 Sopen10g024670 Sopen02g036760 Sopen02g022620 Sopen02g009370 Sopen03g015070 Sopen09g015040 Sopen03g034570 Sopen01g030300 Sopen03g001930 Sopen06g021720 Sopen05g016790 Sopen03g030300 Sopen10g018190 Sopen01g022580 Sopen02g007750 Sopen07g020870 Sopen00g012100 Sopen07g030880 Sopen07g024230
Sopen01g003430 Sopen05g021680 Sopen05g031540 Sopen05g004400 Sopen00g011500 Sopen08g014450 Sopen06g026210 Sopen06g035130 Sopen09g027580 Sopen11g008980 Sopen05g010620 Sopen08g013550 Sopen02g005410 Sopen00g001460 Sopen07g027660 Sopen06g035890 Sopen11g009460 Sopen12g034150 Sopen06g011710 Sopen08g004870 Sopen01g030570 Sopen11g004970 Sopen04g028380 Sopen08g022110 Sopen04g030870
Sopen10g007360 Sopen04g025080 Sopen09g035900 Sopen03g038820 Sopen01g019190 Sopen01g021720 Sopen01g016310 Sopen00g005120 Sopen04g022150 Sopen07g006820 Sopen09g001650 Sopen06g002790 Sopen08g013520 Sopen09g031980 Sopen05g006920 Sopen12g023830 Sopen03g017160 Sopen07g022140 Sopen07g017990 Sopen02g014190 Sopen07g018530 Sopen02g038140 Sopen03g003240 Sopen03g003230 Sopen10g023100
Sopen00g008900 Sopen01g009060 Sopen01g031420 Sopen09g023540 Sopen05g005780 Sopen04g023960 Sopen03g002960 Sopen01g006220 Sopen03g037480 Sopen04g002720 Sopen09g014220 Sopen12g013300 Sopen10g014780 Sopen01g018890 Sopen11g027420 Sopen04g015790 Sopen10g016300 Sopen06g026300 Sopen10g012460 Sopen03g026580 Sopen01g021440 Sopen02g013750 Sopen10g009820 Sopen03g035890 Sopen12g011720
Sopen04g003280 Sopen05g003450 Sopen12g002460 Sopen03g017980 Sopen10g034350 Sopen01g030880 Sopen10g013250 Sopen03g007520 Sopen07g027000 Sopen00g010380 Sopen06g015340 Sopen01g009900 Sopen03g026640 Sopen05g004030 Sopen03g014620 Sopen03g006010 Sopen03g021040 Sopen05g007670 Sopen00g001960 Sopen07g013620 Sopen07g025040 Sopen07g026220 Sopen04g036590 Sopen03g013710 Sopen10g027480
Sopen03g014330 Sopen02g008310 Sopen08g021130 Sopen11g009670 Sopen11g016430 Sopen10g003970 Sopen06g033760 Sopen00g013600 Sopen05g020280 Sopen00g008870 Sopen05g010760 Sopen11g022960 Sopen04g005020 Sopen08g011490 Sopen10g019580 Sopen11g015390 Sopen01g017500 Sopen07g009430 Sopen07g032280 Sopen01g051740 Sopen04g001780 Sopen01g020830 Sopen03g008240 Sopen01g001820 Sopen06g005830
Sopen10g020420 Sopen08g022790 Sopen01g042690 Sopen09g015230 Sopen10g007060 Sopen09g030410 Sopen12g004000 Sopen05g028880 Sopen09g010690 Sopen05g010120 Sopen01g004320 Sopen10g003430 Sopen00g014350 Sopen09g026160 Sopen10g029920 Sopen02g010910 Sopen03g004260 Sopen07g012540 Sopen00g012440 Sopen09g036000 Sopen12g008810 Sopen10g033200 Sopen06g009310 Sopen05g001030 Sopen04g005390
Sopen04g020640 Sopen01g012930 Sopen05g022230 Sopen04g004490 Sopen03g010400 Sopen09g034730 Sopen07g008340 Sopen03g020350 Sopen08g029520 Sopen06g018330 Sopen06g019910 Sopen07g023700 Sopen11g030410 Sopen11g025760 Sopen02g036170 Sopen08g027580 Sopen07g017700 Sopen03g001250 Sopen01g032620 Sopen10g025720 Sopen00g007750 Sopen04g003190 Sopen12g009100 Sopen08g002620 Sopen09g021690
Sopen12g024010 Sopen05g021090 Sopen12g021600 Sopen03g018820 Sopen09g024330 Sopen08g023360 Sopen03g008360 Sopen00g008540 Sopen05g020710 Sopen02g001950 Sopen05g033240 Sopen06g007170 Sopen10g025350 Sopen01g004040 Sopen00g003550 Sopen06g007020 Sopen12g018010 Sopen11g018940 Sopen07g008100 Sopen03g006940 Sopen01g025610 Sopen09g026120 Sopen09g022420 Sopen09g025870 Sopen01g048360
Sopen12g002700 Sopen11g014170 Sopen09g007100 Sopen02g004440 Sopen12g002950 Sopen11g018370 Sopen01g022010 Sopen06g034190 Sopen04g021300 Sopen11g025700 Sopen01g009490 Sopen09g008460 Sopen01g036020 Sopen08g020440 Sopen00g004810 Sopen03g041780 Sopen03g001780 Sopen01g045630 Sopen10g030230 Sopen00g002280 Sopen08g021370 Sopen01g045870 Sopen11g015770 Sopen05g025530 Sopen09g032490
Sopen01g018140 Sopen07g033970 Sopen07g029580 Sopen07g004260 Sopen04g025070 Sopen07g001210 Sopen01g039320 Sopen06g035270 Sopen02g028760 Sopen10g011480 Sopen03g010630 Sopen10g022320 Sopen04g004300 Sopen01g022090 Sopen05g033310 Sopen04g021110 Sopen08g001230 Sopen03g036890 Sopen05g013070 Sopen04g035520 Sopen07g008450 Sopen02g030650 Sopen01g004380 Sopen09g004870 Sopen10g022830
Sopen04g003760 Sopen03g012240 Sopen07g008030 Sopen01g017790 Sopen03g032970 Sopen04g005430 Sopen00g008320 Sopen03g020700 Sopen03g020090 Sopen03g006200 Sopen02g034940 Sopen01g043880 Sopen09g031030 Sopen01g003670 Sopen03g013590 Sopen12g009400 Sopen11g027560 Sopen06g022260 Sopen04g021900 Sopen01g035150 Sopen08g007300 Sopen00g003790 Sopen12g034450 Sopen00g001030 Sopen07g031330
Sopen02g007390 Sopen07g007680 Sopen01g030760 Sopen02g014810 Sopen09g014090 Sopen01g040800 Sopen03g001740 Sopen04g033690 Sopen08g020070 Sopen03g035650 Sopen02g014800 Sopen02g006210 Sopen07g003120 Sopen09g018890 Sopen12g015290 Sopen11g025800 Sopen02g006330 Sopen12g026560 Sopen12g014860 Sopen11g029620 Sopen06g004520 Sopen01g025870 Sopen04g008600 Sopen12g002830 Sopen02g017920
Sopen05g021590 Sopen00g004270 Sopen06g017640 Sopen03g018130 Sopen05g014760 Sopen12g005860 Sopen01g028530 Sopen03g009860 Sopen02g009770 Sopen03g008190 Sopen11g015740 Sopen01g003310 Sopen12g003160 Sopen02g012380 Sopen07g033880 Sopen09g012160 Sopen01g001900 Sopen03g027430 Sopen10g001220 Sopen12g006830 Sopen09g013620 Sopen00g008650 Sopen02g007680 Sopen10g032260 Sopen04g022290
Sopen07g016330 Sopen03g019190 Sopen01g041980 Sopen01g003270 Sopen00g002450 Sopen04g020900 Sopen12g027120 Sopen09g011250 Sopen01g051700 Sopen12g034010 Sopen09g029890 Sopen06g017700 Sopen01g016990 Sopen04g008010 Sopen00g002130 Sopen06g021030 Sopen03g040020 Sopen02g009010 Sopen09g020840 Sopen07g021230 Sopen12g029790 Sopen02g038820 Sopen10g021690 Sopen11g022660 Sopen10g020170
Sopen07g019880 Sopen11g026720 Sopen07g014720 Sopen06g002630 Sopen01g046990 Sopen07g004810 Sopen02g034350 Sopen04g035650 Sopen01g031460 Sopen10g022310 Sopen01g048650 Sopen08g005840 Sopen02g027530 Sopen01g050910 Sopen08g023160 Sopen04g032910 Sopen05g017360 Sopen04g030710 Sopen11g004960 Sopen07g034820 Sopen00g006350 Sopen06g003070 Sopen03g008260 Sopen12g014630 Sopen05g006590

Regulon: Sopen08g026680 targets
